Organism: Brevibacterium rongguiense. Proteins placed by automatic annotation (unreviewed entries).

Member: beta-ketoacyl-[acyl-carrier-protein] synthase I (EC 2.3.1.41); beta-ketoacyl-[acyl-carrier-protein] synthase II (EC 2.3.1.179). Genes: GSY69_03240 (A0A6N9H4M5)
  a fatty acyl-[ACP] + malonyl-[ACP] + H(+) = a 3-oxoacyl-[ACP] + holo-[ACP] + CO2 [RHEA:22836]
  (9Z)-hexadecenoyl-[ACP] + malonyl-[ACP] + H(+) = 3-oxo-(11Z)-octadecenoyl-[ACP] + holo-[ACP] + CO2 [RHEA:55040]
Other members. Genes: acpP (GSY69_03235, A0A6N9H5E7)

Pathway: fatty acid biosynthesis (lipid metabolism) in Brevibacterium rongguiense.
